EMBL GEMs Streptomyces bingchenggensis BCW 1: Histidine metabolism
Organism: Streptomyces bingchenggensis BCW 1
16 reactions and 19 genes.
The model file names no subsystems; reactions are grouped by the subsystem or pathway that their identifiers have in BiGG, VMH, KEGG or MetaCyc, so a group may be only a fragment of its pathway.

reaction | equation | compartment | EC | gene rule | PMID
Allantoate amidinohydrolase  reversible | Allantoate + H2O <-> (-)-Ureidoglycolate + Urea | cytosol | 3.5.3.4 | WP_014177124.1 | -
Phosphoribosylpyrophosphate synthetase | ATP + Alpha-D-Ribose 5-phosphate <-> AMP + H+ + 5-Phospho-alpha-D-ribose 1-diphosphate | cytosol | 2.7.6.1 | WP_014176938.1 | -
ATP phosphoribosyltransferase | ATP + 5-Phospho-alpha-D-ribose 1-diphosphate -> Diphosphate + 1-(5-Phosphoribosyl)-ATP | cytosol | 2.4.2.17 | WP_014174925.1 | -
Phosphoribosyl-ATP pyrophosphatase | H2O + 1-(5-Phosphoribosyl)-ATP -> H+ + Diphosphate + 1-(5-Phosphoribosyl)-AMP | cytosol | 3.6.1.31 | WP_014174926.1 | -
Phosphoribosyl-AMP cyclohydrolase | H2O + 1-(5-Phosphoribosyl)-AMP -> 1-(5-Phosphoribosyl)-5-[(5-phosphoribosylamino)methylideneamino]imidazole-4-carboxamide | cytosol | 3.5.4.19 | WP_014180505.1 | -
1-(5-phosphoribosyl)-5-[(5-phosphoribosylamino)methylideneamino)imidazole-4-carboxamide isomerase | 1-(5-Phosphoribosyl)-5-[(5-phosphoribosylamino)methylideneamino]imidazole-4-carboxamide <-> 5-[(5-phospho-1-deoxyribulos-1-ylamino)methylideneamino]-1-(5-phosphoribosyl)imidazole-4-carboxamide | cytosol | 5.3.1.16 | WP_014180482.1 | -
Imidazole-glycerol-3-phosphate synthase | L-Glutamine + 5-[(5-phospho-1-deoxyribulos-1-ylamino)methylideneamino]-1-(5-phosphoribosyl)imidazole-4-carboxamide -> 5-Amino-1-(5-Phospho-D-ribosyl)imidazole-4-carboxamide + D-erythro-1-(Imidazol-4-yl)glycerol 3-phosphate + L-Glutamate + H+ | cytosol | 4.1.3.- | WP_014180484.1 | -
Imidazoleglycerol-phosphate dehydratase | D-erythro-1-(Imidazol-4-yl)glycerol 3-phosphate -> H2O + 3-(Imidazol-4-yl)-2-oxopropyl phosphate | cytosol | 4.2.1.19 | WP_014180479.1 | -
Histidinol-phosphate transaminase | L-Glutamate + 3-(Imidazol-4-yl)-2-oxopropyl phosphate -> 2-Oxoglutarate + L-Histidinol phosphate | cytosol | 2.6.1.9 | WP_014177903.1 or WP_014180478.1 or WP_014180706.1 or WP_014181624.1 | -
Histidinol-phosphatase | H2O + L-Histidinol phosphate -> L-Histidinol + Phosphate | cytosol | 3.1.3.15 | WP_014175457.1 | -
Histidinol dehydrogenase | H2O + L-Histidinol + 2 Nicotinamide adenine dinucleotide -> 3 H+ + L-Histidine + 2 Nicotinamide adenine dinucleotide - reduced | cytosol | 1.1.1.23 | WP_014180477.1 | -
Histidase r | L-Histidine -> Ammonium + Urocanate | cytosol | 4.3.1.3 | WP_014177131.1 or WP_078610489.1 | -
Urocanase | H2O + Urocanate -> 4-Imidazolone-5-propanoate | cytosol | 4.2.1.49 | WP_014177125.1 | -
Imidazolonepropionase | H2O + 4-Imidazolone-5-propanoate -> H+ + N-Formimidoyl-L-glutamate | cytosol | 3.5.2.7 | WP_014177122.1 | -
FORGLUIH | 2 H+ + H2O + N-Formimidoyl-L-glutamate -> Ammonia + N-Formyl-L-glutamate | cytosol | 3.5.3.13 | WP_086013744.1 | -
N-Formyl-L-glutamate amidohydrolase | H2O + N-Formyl-L-glutamate -> Formate + L-Glutamate + 2 H+ | cytosol | 3.5.1.68 | - | -